A KEGG organism pathway
Organism: Lysobacter firmicutimachus (Prokaryotes > Bacteria > other Gammaproteobacteria > Lysobacter)
The steps and any description are KEGG's general ones. This genome's genes are matched to them by orthology.
Only part of this genome's gene assignments is listed here.

Reactions
  1,3,4,6-Tetrachloro-1,4-cyclohexadiene => 2,4,5-Trichloro-2,5-cyclohexadiene-1-ol. 1,3,4,6-Tetrachloro-1,4-cyclohexadiene + H2O <=> 2,4,5-Trichloro-2,5-cyclohexadiene-1-ol + Hydrochloric acid (R05369, EC 3.8.1.5). Catalysed by haloalkane dehalogenase: ABU614_09190.
  2,4,5-Trichloro-2,5-cyclohexadiene-1-ol => 2,5-Dichloro-2,5-cyclohexadiene-1,4-diol. 2,4,5-Trichloro-2,5-cyclohexadiene-1-ol + H2O <=> 2,5-Dichloro-2,5-cyclohexadiene-1,4-diol + Hydrochloric acid (R05370, EC 3.8.1.5). Catalysed by haloalkane dehalogenase: ABU614_09190.
  beta-1,2,3,4,5,6-Hexachlorocyclohexane => beta-2,3,4,5,6-Pentachlorocyclohexanol. beta-1,2,3,4,5,6-Hexachlorocyclohexane + H2O <=> beta-2,3,4,5,6-Pentachlorocyclohexanol + Hydrochloric acid (R07669, EC 3.8.1.5). Catalysed by haloalkane dehalogenase: ABU614_09190.
  beta-2,3,4,5,6-Pentachlorocyclohexanol => beta-2,3,5,6-Tetrachloro-1,4-cyclohexanediol. beta-2,3,4,5,6-Pentachlorocyclohexanol + H2O <=> beta-2,3,5,6-Tetrachloro-1,4-cyclohexanediol + Hydrochloric acid (R07670, EC 3.8.1.5). Catalysed by haloalkane dehalogenase: ABU614_09190.

Name of this pathway: Chlorocyclohexane and chlorobenzene degradation - Lysobacter firmicutimachus
KEGG pathway lfh00361
Class: Metabolism > Xenobiotics biodegradation and metabolism
